1578165.6 (emmamglass/ProbioticsAndWomensHealth): Steroid biosynthesis
Organism: Mycobacteroides saopaulense
7 reactions and 1 gene.
The model file names no subsystems; reactions are grouped by the subsystem or pathway that their identifiers have in BiGG, VMH, KEGG or MetaCyc, so a group may be only a fragment of its pathway.
The model names genes by KEGG entries, such as blag:BLTE_05860. These are probably homologs, not this organism's own genes.

1. rxn07319 (rxn07319_c), EC 1.3.1.72
   NADPH + Isofucosterol + H+ <-> Sitosterol + NADP  (cytosol)
   Genes: blag:BLTE_05860

2. rxn11682 (rxn11682_c), EC 1.3.1.72
   7-Dehydrodesmosterol + NADPH + H+ <-> Provitamin D3 + NADP  (cytosol)
   Genes: blag:BLTE_05860

3. lanosterol delta24-reductase (rxn02618_c), EC 1.3.1.72
   Lanosterol + NADPH + H+ <-> 24,25-Dihydrolanosterol + NADP  (cytosol)
   Genes: blag:BLTE_05860

4. RXN66-28 (rxn26890_c), EC 1.3.1.72
   Desmosterol + NADPH + H+ <-> Cholesterol + NADP  (cytosol)
   Genes: blag:BLTE_05860

5. R07493 (rxn33208_c), EC 1.3.1.72
   24-Methylenecholesterol + NADPH + H+ <-> Campesterol + NADP  (cytosol)
   Genes: blag:BLTE_05860

6. rxn03007 (rxn03007_c), EC 1.3.1.72
   Zymostenol + NADP <-> Zymosterol + NADPH + H+  (cytosol)
   Genes: blag:BLTE_05860

7. rxn11681 (rxn11681_c), EC 1.3.1.72
   14-Demethyllanosterol + NADPH + H+ <-> 4,4-Dimethyl-5alpha-cholesta-8-en-3beta-ol + NADP  (cytosol)
   Genes: blag:BLTE_05860